MapMan bin: Cellular respiration > oxidative phosphorylation > cytochrome c oxidase complex > accessory assembly components > component COX14
Species: Salvia bowleyana
Database: MapMan bin assignment (PLAZA 5.0)
Identifier: 2.4.5.2.2
Parent bin: Cellular respiration > oxidative phosphorylation > cytochrome c oxidase complex > accessory assembly components

Genes assigned to this bin (1):
- SalBow3G2524
